MapMan bin: Protein homeostasis > autophagy > phagophore expansion > ATG12-ATG5-ATG16 conjugation system > regulatory factor (ATG5)
Species: Brachypodium distachyon
Database: MapMan bin assignment (PLAZA 5.0)
Identifier: 19.3.3.3.2
Parent bin: Protein homeostasis > autophagy > phagophore expansion > ATG12-ATG5-ATG16 conjugation system

Genes assigned to this bin (1):
- LOC100834025 (autophagy protein 5)
